Glyoxylate and dicarboxylate metabolism - Thermococcus piezophilus
KEGG pathway tpie00630
Organism: Thermococcus piezophilus (Prokaryotes > Archaea > Methanobacteriota > Thermococcus)
Genes are placed on KEGG's reference pathway by orthology. The organism may not use every step.
Class: Metabolism > Carbohydrate metabolism

Propanoyl-CoA metabolism, propanoyl-CoA => succinyl-CoA (module M00741, partly present):
1. Propanoyl-CoA => (S)-Methylmalonyl-CoA. Reaction R01859. No gene is listed for this step.
2. (S)-Methylmalonyl-CoA => (R)-Methylmalonyl-CoA. (R)-Methylmalonyl-CoA <=> (S)-Methylmalonyl-CoA (R02765, EC 5.1.99.1). Catalysed by methylmalonyl-CoA/ethylmalonyl-CoA epimerase: A7C91_00875.
3. (R)-Methylmalonyl-CoA <=> Succinyl-CoA (R00833, EC 5.4.99.2). Catalysed by methylmalonyl-CoA mutase, N-terminal domain: A7C91_01055; methylmalonyl-CoA mutase, C-terminal domain: A7C91_00885.

Further reactions:
  Acetyl-CoA => Acetoacetyl-CoA. 2 Acetyl-CoA <=> CoA + Acetoacetyl-CoA (R00238, EC 2.3.1.9). Catalysed by acetyl-CoA C-acetyltransferase: A7C91_02130.
  (2S)-Ethylmalonyl-CoA <=> (2R)-Ethylmalonyl-CoA (R09979, EC 5.1.99.1). Catalysed by methylmalonyl-CoA/ethylmalonyl-CoA epimerase: A7C91_00875.
  2-Phosphoglycolate => Glycolate. 2-Phosphoglycolate + H2O <=> Glycolate + Orthophosphate (R01334, EC 3.1.3.18). Catalysed by phosphoglycolate phosphatase: A7C91_07740; phosphoglycolate phosphatase: A7C91_02965.
  Glyoxylate + L-Glutamate => 2-Oxoglutarate + Glycine. Glycine + 2-Oxoglutarate <=> Glyoxylate + L-Glutamate (R00372, EC 2.6.1.-). Catalysed by 2-aminoadipate transaminase: A7C91_02095; glyoxylate aminotransferase: A7C91_07205.
  Glyoxylate => Glycine. L-Alanine + Glyoxylate <=> Pyruvate + Glycine (R00369, EC 2.6.1.-). Catalysed by 2-aminoadipate transaminase: A7C91_02095; glyoxylate aminotransferase: A7C91_07205.
  Glycine => L-Serine. 5,10-Methylenetetrahydrofolate + Glycine + H2O <=> Tetrahydrofolate + L-Serine (R00945, EC 2.1.2.1). Catalysed by glycine hydroxymethyltransferase: A7C91_10280.
  Hydroxypyruvate => D-Glycerate. D-Glycerate + NAD+ <=> Hydroxypyruvate + NADH + H+ (R01388, EC 1.1.1.26). Catalysed by glyoxylate reductase: A7C91_08880.
  Glycine => Ammonia. Glycine + Tetrahydrofolate + NAD+ <=> 5,10-Methylenetetrahydrofolate + Ammonia + CO2 + NADH + H+ (R01221, EC 1.4.1.27). Catalysed by glycine cleavage system P protein (glycine dehydrogenase) subunit 1: A7C91_07320; glycine cleavage system P protein (glycine dehydrogenase) subunit 2: A7C91_07315; glycine cleavage system T protein (aminomethyltransferase): A7C91_04805.
  Formate <=> CO2. Formate + NAD+ <=> H+ + CO2 + NADH (R00519, EC 1.17.1.9). Catalysed by formate dehydrogenase iron-sulfur subunit: A7C91_06950, A7C91_08755.
  Glycolate <=> Glyoxylate. Glycolate + NAD+ <=> Glyoxylate + NADH + H+ (R00717, EC 1.1.1.26). Catalysed by glyoxylate reductase: A7C91_08880.
  L-Glutamate => L-Glutamine. ATP + L-Glutamate + Ammonia <=> ADP + Orthophosphate + L-Glutamine (R00253, EC 6.3.1.2). Catalysed by glutamine synthetase: A7C91_03230.
  Acetate => Acetyl-CoA. ATP + Acetate + CoA <=> AMP + Diphosphate + Acetyl-CoA (R00235, EC 6.2.1.1). Catalysed by acetyl-CoA synthetase: A7C91_04870.
